Pathway: Nitrotoluene degradation - Shewanella maritima
KEGG pathway smai00633
Organism: Shewanella maritima (Prokaryotes > Bacteria > other Gammaproteobacteria > Shewanella)
Projected from a reference pathway through KEGG orthologs, so not all of it need apply to this organism.
Class: Metabolism > Xenobiotics biodegradation and metabolism

Reactions
  Trinitrotoluene => 4-Hydroxylamino-2,6-dinitrotoluene. Trinitrotoluene + 2 NADPH + 2 H+ <=> 4-Hydroxylamino-2,6-dinitrotoluene + 2 NADP+ + H2O (R08014, EC 1.-.-.-). Catalysed by N-ethylmaleimide reductase: EXU30_18685, EXU30_18690.
  Trinitrotoluene => 4-Hydroxylamino-2,6-dinitrotoluene. Trinitrotoluene + 2 NADH + 2 H+ <=> 4-Hydroxylamino-2,6-dinitrotoluene + 2 NAD+ + H2O (R08017, EC 1.-.-.-). Catalysed by N-ethylmaleimide reductase: EXU30_18685, EXU30_18690.
  Trinitrotoluene => 2-Hydroxylamino-4,6-dinitrotoluene. Trinitrotoluene + 2 NADH + 2 H+ <=> 2-Hydroxylamino-4,6-dinitrotoluene + 2 NAD+ + H2O (R08042, EC 1.-.-.-). Catalysed by N-ethylmaleimide reductase: EXU30_18685, EXU30_18690.
